A KEGG organism pathway
Organism: Anabaena sp. WA102 (Prokaryotes > Bacteria > Cyanobacteriota > Anabaena)
Projected from a reference pathway through KEGG orthologs, so not all of it need apply to this organism.

[Reactions]
* 2,5-Dichloro-carboxymethylenebut-2-en-4-olide => 2,5-Dichloro-4-oxohex-2-enedioate. 2,5-Dichloro-carboxymethylenebut-2-en-4-olide + H2O <=> 2,5-Dichloro-4-oxohex-2-enedioate (R06835, EC 3.1.1.45). Catalysed by carboxymethylenebutenolidase: AA650_18930, AA650_02815.
* cis-2-Chloro-4-carboxymethylenebut-2-en-1,4-olide => 2-Chloromaleylacetate. cis-2-Chloro-4-carboxymethylenebut-2-en-1,4-olide + H2O <=> 2-Chloromaleylacetate (R05511, EC 3.1.1.45). Catalysed by carboxymethylenebutenolidase: AA650_18930, AA650_02815.
* trans-4-Carboxymethylenebut-2-en-4-olide => 2-Maleylacetate. trans-4-Carboxymethylenebut-2-en-4-olide + H2O <=> 2-Maleylacetate (R06838, EC 3.1.1.45). Catalysed by carboxymethylenebutenolidase: AA650_18930, AA650_02815.
* cis-4-Carboxymethylenebut-2-en-4-olide => 2-Maleylacetate. cis-4-Carboxymethylenebut-2-en-4-olide + H2O <=> 2-Maleylacetate (R03893, EC 3.1.1.45). Catalysed by carboxymethylenebutenolidase: AA650_18930, AA650_02815.
* Protoanemonin => cis-Acetylacrylate. Protoanemonin + H2O <=> cis-Acetylacrylate (R05510, EC 3.1.1.45). Catalysed by carboxymethylenebutenolidase: AA650_18930, AA650_02815.
* 2,3,5-Trichlorodienelactone => 2,3,5-Trichloromaleylacetate. 2,3,5-Trichlorodienelactone + H2O <=> 2,3,5-Trichloromaleylacetate (R09136, EC 3.1.1.45). Catalysed by carboxymethylenebutenolidase: AA650_18930, AA650_02815.

Name of this pathway: Chlorocyclohexane and chlorobenzene degradation - Anabaena sp. WA102
KEGG pathway awa00361
Class: Metabolism > Xenobiotics biodegradation and metabolism
